Chorismate biosynthesis in Cohnella phaseoli

Class: Metabolic intermediate biosynthesis. Proteins placed by automatic annotation (unreviewed entries).

Sub-pathway: chorismate from D-erythrose 4-phosphate and phosphoenolpyruvate
Step 2 of 7: 3-dehydroquinate synthase (EC 4.2.3.4). Genes: aroB (DFP98_13339, A0A3D9IAG2)
  7-phospho-2-dehydro-3-deoxy-D-arabino-heptonate = 3-dehydroquinate + phosphate [RHEA:21968]
Step 3 of 7: 3-dehydroquinate dehydratase (EC 4.2.1.10). Genes: aroQ (DFP98_101398, A0A3D9KRV9)
  3-dehydroquinate = 3-dehydroshikimate + H2O [RHEA:21096]
Step 4 of 7: shikimate dehydrogenase (NADP(+)) (EC 1.1.1.25); quinate/shikimate dehydrogenase [NAD(P)(+)] (EC 1.1.1.282); quinate/shikimate dehydrogenase (NAD(+)) (EC 1.1.1.24). Genes: aroE (DFP98_124124, A0A3D9IRA8)
  shikimate + NADP(+) = 3-dehydroshikimate + NADPH + H(+) [RHEA:17737]
  L-quinate + NAD(+) = 3-dehydroquinate + NADH + H(+) [RHEA:22364]
  shikimate + NAD(+) = 3-dehydroshikimate + NADH + H(+) [RHEA:17741]
Step 5 of 7: shikimate kinase (EC 2.7.1.71). Genes: aroK (DFP98_10398, A0A3D9KIH6)
  shikimate + ATP = 3-phosphoshikimate + ADP + H(+) [RHEA:13121]
Step 6 of 7: 3-phosphoshikimate 1-carboxyvinyltransferase (EC 2.5.1.19). Genes: aroA (DFP98_103102, A0A3D9KIN7)
  3-phosphoshikimate + phosphoenolpyruvate = 5-O-(1-carboxyvinyl)-3-phosphoshikimate + phosphate [RHEA:21256]
Step 7 of 7: chorismate synthase (EC 4.2.3.5). Genes: aroC (DFP98_13338, A0A3D9IAL0), aroC (DFP98_122112, A0A3D9ISR0)
  5-O-(1-carboxyvinyl)-3-phosphoshikimate = chorismate + phosphate [RHEA:21020]
